Target: KLHL30
Organism: Homo sapiens
Evidence: text mining, prediction, high-throughput screens or automatic expansion of pathway diagrams; not curated as such by hand
Identifier: Q0D2K2
Protein name: Kelch-like protein 30

Text-mined or predicted regulation:
- Transcription factors without a cited paper, each regulates transcription of KLHL30: CEBPA, EGR1, FOXA1, STAT1, TFAP2C [PAZAR, DoRothEA confidence D]; CEBPB [ENCODE-proximal]; CTCF [ENCODE-distal, PAZAR, DoRothEA confidence D]; ESR1 [HOCOMOCO, PAZAR, DoRothEA confidence C]; RAD21, TBP [ENCODE-distal]; ZNF165 [ReMap, DoRothEA confidence D]